Type III secretion system in Kovacikia minuta CCNUW1

Genome GCF_020091585.1 (Cyanobacteriota); 1 of 37 orthologous groups present.

- MltE, Lytic murein transglycosylase or regulatory protein (may contain LysM/invasin domain), includes type III secretion system proteins IagB/IpgF/YsaH (COG0741): K9N68_RS28750 (WP_224341624.1, 726 aa)
Not found in this genome: FlgN (COG3418), LcrH (COG6021), LcrQ (COG6030), SctA (COG6009), SctB (COG6010), SctD (COG6011), SctE (COG5613), SctF (COG6012), SctG (COG3126), SctI (COG6013), SctJ (COG4669), SctK (COG6014), SctL (COG1317), SctN (COG1157), SctO (COG6015), SctP (COG6016), SctQ (COG1886), SctR (COG4790), SctS (COG4794), SctT (COG4791), SctU (COG4792), SctV (COG4789), SctW (COG6017), SycN (COG6023), TyeA (COG6024), YlqH (COG2257), YopE (COG6025), YopH (COG5599), YopM (COG4886), YopP (COG6026), YopR (COG6028), YopT (COG6029), YscB (COG6020), YscE (COG6019), YscG (COG6018), YscX (COG6022)
